Fatty acids biosynthesis in Kurthia zopfii NCTC404

Genome GCF_900637935.1 (Bacilli); 14 of 15 orthologous groups present.

- AccA, Acetyl-CoA carboxylase alpha subunit (COG0825; EC 6.4.1.2): EL223_RS13570 (WP_109349040.1, 316 aa)
  hydrogencarbonate + acetyl-CoA + ATP = malonyl-CoA + ADP + phosphate + H(+)
- AccB, Biotin carboxyl carrier protein (COG0511): EL223_RS11490 (WP_126344026.1, 167 aa)
- AccD, Acetyl-CoA carboxylase beta subunit (COG0777; EC 6.4.1.2): EL223_RS13575 (WP_126344413.1, 282 aa)
  hydrogencarbonate + acetyl-CoA + ATP = malonyl-CoA + ADP + phosphate + H(+)
- FabD, Malonyl CoA-acyl carrier protein transacylase (COG0331; EC 2.3.1.39): EL223_RS00465 (WP_126341852.1, 319 aa)
  holo-[ACP] + malonyl-CoA = malonyl-[ACP] + CoA
- FabH, 3-oxoacyl-[acyl-carrier-protein] synthase III (COG0332; EC 2.3.1.41;EC 2.3.1.180): EL223_RS01410 (WP_126342000.1, 312 aa)
  a fatty acyl-[ACP] + malonyl-[ACP] + H(+) = a 3-oxoacyl-[ACP] + holo-[ACP] + CO2; malonyl-[ACP] + acetyl-CoA + H(+) = 3-oxobutanoyl-[ACP] + CO2 + CoA
- FabG, 3-oxoacyl-[acyl-carrier-protein] reductase (COG1028; EC 1.1.1.100): EL223_RS00460 (WP_109349210.1, 247 aa), EL223_RS00950 (WP_126341909.1, 260 aa), EL223_RS01085 (WP_109349980.1, 256 aa), EL223_RS04115 (WP_126342499.1, 253 aa), EL223_RS04135 (WP_109350646.1, 251 aa), EL223_RS06235 (WP_126342834.1, 238 aa), EL223_RS08500 (WP_109349792.1, 244 aa), EL223_RS12045 (WP_109348360.1, 265 aa), EL223_RS14850 (WP_109349278.1, 244 aa)
  a (3R)-hydroxyacyl-[ACP] + NADP(+) = a 3-oxoacyl-[ACP] + NADPH + H(+)
- FabA, 3-hydroxymyristoyl/3-hydroxydecanoyl-[acyl carrier protein] dehydratase (COG0764; EC 4.2.1.59): EL223_RS02100 (WP_109350681.1, 145 aa)
  a (3R)-hydroxyacyl-[ACP] = a (2E)-enoyl-[ACP] + H2O
- FabI, Enoyl-[acyl-carrier-protein] reductase (COG0623; EC 1.3.1.9): EL223_RS08100 (WP_109348663.1, 260 aa)
  a 2,3-saturated acyl-[ACP] + NAD(+) = a (2E)-enoyl-[ACP] + NADH + H(+)
- FabB, 3-oxoacyl-[acyl-carrier-protein] synthase (COG0304; EC 2.3.1.41): EL223_RS01405 (WP_126341998.1, 413 aa)
  a fatty acyl-[ACP] + malonyl-[ACP] + H(+) = a 3-oxoacyl-[ACP] + holo-[ACP] + CO2
- PaaJ, Acetyl-CoA acetyltransferase (COG0183; EC 2.3.1.9): EL223_RS02365 (WP_126342189.1, 394 aa), EL223_RS07690 (WP_109348575.1, 390 aa), EL223_RS09995 (WP_109350243.1, 387 aa), EL223_RS13270 (WP_126344356.1, 393 aa)
  2 acetyl-CoA = acetoacetyl-CoA + CoA
- FadB, 3-hydroxyacyl-CoA dehydrogenase (COG1250; EC 1.1.1.35): EL223_RS02360 (WP_126342187.1, 282 aa), EL223_RS04965 (WP_126342600.1, 296 aa), EL223_RS07685 (WP_126343232.1, 796 aa)
  a (3S)-3-hydroxyacyl-CoA + NAD(+) = a 3-oxoacyl-CoA + NADH + H(+)
- CaiD, Enoyl-CoA hydratase/carnithine racemase (COG1024; EC 4.2.1.17;EC 4.2.1.149): EL223_RS00750 (WP_126341892.1, 251 aa), EL223_RS06850 (WP_109348464.1, 258 aa), EL223_RS07685 (WP_126343232.1, 796 aa), EL223_RS10855 (WP_109348925.1, 265 aa), EL223_RS13075 (WP_109348996.1, 254 aa)
  (1) a 4-saturated-(3S)-3-hydroxyacyl-CoA = a (3E)-enoyl-CoA + H2O. (2) a (3S)-3-hydroxyacyl-CoA = a (2E)-enoyl-CoA + H2O; (R)-carnitinyl-CoA = crotonobetainyl-CoA + H2O
- CaiA, Acyl-CoA dehydrogenase (COG1960; EC 1.3.99.-): EL223_RS02355 (WP_109349671.1, 376 aa), EL223_RS07695 (WP_109348574.1, 594 aa), EL223_RS10005 (WP_109350245.1, 398 aa), EL223_RS10010 (WP_126343725.1, 372 aa)
- AcpP, Acyl carrier protein (COG0236): EL223_RS00455 (WP_109349211.1, 78 aa)
Not found in this genome: AccC (COG0439)
